Organism: Moraxella lacunata. Proteins placed by automatic annotation (unreviewed entries).

Sub-pathway: protoheme from protoporphyrin-IX
Step 1 of 1: protoporphyrin ferrochelatase (EC 4.98.1.1); coproporphyrin ferrochelatase (EC 4.99.1.9). Genes: hemH (NCTC7911_01685, A0A1B8Q419)
  heme b + 2 H(+) = protoporphyrin IX + Fe(2+) [RHEA:22584]
  Fe-coproporphyrin III + 2 H(+) = coproporphyrin III + Fe(2+) [RHEA:49572]

Pathway: protoheme biosynthesis (porphyrin-containing compound metabolism) in Moraxella lacunata.
